Phytohormone action > salicylic acid > perception and signal transduction
Petunia axillaris, MapMan bin assignment (PLAZA 5.0)

Identifier: 11.8.2
Parent bin: Phytohormone action > salicylic acid
Child terms with annotated genes: Phytohormone action > salicylic acid > perception and signal transduction > receptor protein (NPR3/4) (3); Phytohormone action > salicylic acid > perception and signal transduction > receptor protein (NPR1) (1)

Phytohormone action > salicylic acid > perception and signal transduction > receptor protein (NPR3/4) (3):
Peaxi162Scf00359g01115, Peaxi162Scf00956g00312, Peaxi162Scf00956g00313

Phytohormone action > salicylic acid > perception and signal transduction > receptor protein (NPR1) (1):
Peaxi162Scf00221g00002
